Organism: Homo sapiens
Evidence: text mining, prediction, high-throughput screens or automatic expansion of pathway diagrams; not curated as such by hand

Text-mined or predicted regulation:
1. Transcription factors without a cited paper, each regulates transcription of [this gene product]: CTCF, EGR1, FOXA1, STAT1, TFAP2C [PAZAR, DoRothEA confidence D]; FOXJ2, IRF9 [ReMap, DoRothEA confidence D]

Intercellular roles and location: intracellular, receptor

Target: WEE2
Identifier: P0C1S8
Protein name: Wee1-like protein kinase 2